Protein biosynthesis > mRNA quality control > Exon Junction complex (EJC) > peripheral components > component ACINUS
Zoysia japonica ssp. nagirizaki, MapMan bin assignment (PLAZA 5.0)

Identifier: 17.3.1.2.4
Parent bin: Protein biosynthesis > mRNA quality control > Exon Junction complex (EJC) > peripheral components

Genes assigned to this bin (2):
- Zjn_sc00010.1.g00190.1.sm.mkhc
- Zjn_sc00127.1.g00010.1.sm.mkhc
